Organism: Rosa chinensis

Inferred computationally, by protein orthology, from the curated rice pathway; names of forms and residue numbers follow that pathway's proteins.

Steps (the source gives no order):

1. 4,8,13-trimethylhexadeca-heptaenedial biosynthesis from lycopene
Reaction: trans-lycopene + O2 => pseudoionone + 4,8,13-trimethylhexadeca-heptaenedial
Compartment: plastid stroma
Where:
  trans-lycopene = lycopene

2. 4,9,13-trimethyltetradeca-2,4,6,8,10,12-hexaene-1,14-dial biosynthesis from lycopene
Reaction: trans-lycopene + O2 => pseudoionone + 4,9,13-trimethyltetradeca-2,4,6,8,10,12-hexaene-1,14-dial
Compartment: plastid stroma

3. 4,9-dimethyldodeca-2,4,6,8,10-pentaene-1,12-dial biosynthesis from lycopene
Reaction: trans-lycopene + O2 => pseudoionone + 4,9-dimethyldodeca-2,4,6,8,10-pentaene-1,12-dial
Compartment: plastid stroma
Enzyme or catalyst: Homologues of CCD1 [cytosol], carotenoid dioxygenase activity
Where:
  4,9-dimethyldodeca-2,4,6,8,10-pentaene-1,12-dial = 4,9-dimethyldodeca-2,4,6,8,10-pentaenedial
  Homologues of CCD1 = any of LOC112193051, LOC112198510

Members (2): LOC112193051, LOC112198510

Pathway: Lycopene catabolism
Plant Reactome R-RCH-9609352; GO: lycopene catabolic process (GO:1901176)

Part of: Secondary metabolism